Organism: Digitaria exilis
Source: MapMan bin assignment (PLAZA 5.0)

Genes assigned to this bin (3):
- Dexi5A01G0016060
- Dexi5B01G0016280
- Dexi7B01G0020990

MapMan bin: Cell cycle organisation > mitosis and meiosis > meiotic recombination > meiotic crossover > FANCM-MHF DNA remodeling complex > component MHF2
Identifier: 13.3.5.5.4.3
Parent bin: Cell cycle organisation > mitosis and meiosis > meiotic recombination > meiotic crossover > FANCM-MHF DNA remodeling complex
